(R)-mevalonate biosynthesis in Eudromia elegans

Class: Metabolic intermediate biosynthesis. Proteins placed by automatic annotation (unreviewed entries).

Sub-pathway: (R)-mevalonate from acetyl-CoA
Step 2 of 3: hydroxymethylglutaryl-CoA synthase (EC 2.3.3.10). Genes: Hmgcs1 (EUDELE_R04268, A0A7K7UU10), Hmgcs2 (EUDELE_R07149, A0A7K7UYD2)
  acetoacetyl-CoA + acetyl-CoA + H2O = (3S)-3-hydroxy-3-methylglutaryl-CoA + CoA + H(+) [RHEA:10188]
Step 3 of 3: hydroxymethylglutaryl-CoA reductase (NADPH) (EC 1.1.1.34). Genes: Hmgcr (EUDELE_R00576, A0A7K7UUE8)
  (R)-mevalonate + 2 NADP(+) + CoA = (3S)-3-hydroxy-3-methylglutaryl-CoA + 2 NADPH + 2 H(+) [RHEA:15989]
